3-deoxy-D-manno-octulosonate biosynthesis in Amphritea japonica ATCC BAA-1530

Class: Carbohydrate biosynthesis. Proteins placed by automatic annotation (unreviewed entries).

Sub-pathway: 3-deoxy-D-manno-octulosonate from D-ribulose 5-phosphate
Step 2 of 3: 3-deoxy-8-phosphooctulonate synthase (EC 2.5.1.55). Genes: kdsA (AMJAP_0957, A0A7R6P430)
  D-arabinose 5-phosphate + phosphoenolpyruvate + H2O = 3-deoxy-alpha-D-manno-2-octulosonate-8-phosphate + phosphate [RHEA:14053]
